Serotonin and anxiety-related events
Bos taurus pathway, WikiPathways WP3944
This pathway was inferred from Mus musculus pathway "Serotonin and anxiety-related events", WP2140 revision 89987, with a 100.0% conversion rate.
Classified as: cerebral cortex neuron; signaling pathway; anxiety disorder; disease pathway

Stress and anxiety disorders are risk factors for depression and these behaviours are modulated by corticotropin releasing factor (CRFR1) and serotonin (5-HT2R) receptors. (Source: Berg et al "5-Hydroxytryptamine type 2A receptors regulate cyclic AMP accumulation in a neuronal cell line by protein kinase C-dependent and calcium/calmodulin-dependent mechanisms").

Proteins on this pathway have targeted assays available via the CPTAC Assay Portal.

Interactions (the order is not curated; it follows the arrows of the diagram):
1. Serotonin leads to HTR2A
2. Serotonin leads to HTR2C
3. Serotonin leads to HTR6
4. HTR2A leads to FOS
5. HTR2A leads to ARC (PMID 20826676)
6. ARC leads to PRKCB (PMID 8190100)
7. ARC leads to PPP3CA
8. ARC leads to PLEK
9. ARC leads to (PLCD4, GRIN2D, NLGN1)
10. HTR2C leads to FOS
11. HTR2C leads to ARC (PMID 20826676)
12. HTR6 leads to FOS
13. HTR6 leads to ARC
14. (PLEK, PPP3CA, PRKCB) leads to Anxiety related events
15. CRH leads to CRHR1
16. CRHR1 leads to HTR2A (PMID 20383137)
17. CRHR1 leads to HTR2C (PMID 20383137)
18. Ketanserin inhibits HTR2A
19. Ketanserin inhibits HTR2C
20. Ketanserin inhibits HTR6

Genes and proteins (13): HTR2A, ARC, HTR2C, HTR6, FOS, PLEK, PPP3CA, PRKCB, PLCD4, GRIN2D, NLGN1, CRHR1, CRH

Metabolites: Serotonin (HMDB0000259), Ketanserin (CHEBI:6123)

Diagram labels: Cell in prefrontal cortex
References:
- Magalhaes AC et al. (2010) CRF receptor 1 regulates anxiety behavior via sensitization of 5-HT2 receptor signaling. Nat Neurosci. PMID 20383137
- Berg KA et al. (1994) 5-Hydroxytryptamine type 2A receptors regulate cyclic AMP accumulation in a neuronal cell line by protein kinase C-dependent and calcium/calmodulin-dependent mechanisms. Mol Pharmacol. PMID 8190100
- Benekareddy M et al. (2010) Enhanced function of prefrontal serotonin 5-HT(2) receptors in a rat model of psychiatric vulnerability. J Neurosci. PMID 20826676